# RNA degradation - Actinoplanes missouriensis
KEGG pathway ams03018
Organism: Actinoplanes missouriensis (Prokaryotes > Bacteria > Actinomycetota > Actinoplanes)
Projected from a reference pathway through KEGG orthologs, so not all of it need apply to this organism.
Class: Genetic Information Processing > Folding, sorting and degradation

The correct processing, quality control and turnover of cellular RNA molecules are critical to many aspects in the expression of genetic information. In eukaryotes, two major pathways of mRNA decay exist and both pathways are initiated by poly(A) shortening of the mRNA. In the 5' to 3' pathway, this is followed by decapping which then permits the 5' to 3' exonucleolytic degradation of transcripts. In the 3' to 5' pathway, the exosome, a large multisubunit complex, plays a key role. The exosome exists in archaeal cells, too. In bacteria, endoribonuclease E, a key enzyme involved in RNA decay and processing, organizes a protein complex called degradosome. RNase E or R interacts with the phosphate-dependent exoribonuclease polynucleotide phosphorylase, DEAD-box helicases, and additional factors in the RNA-degrading complex.

Genes
AMIS_11430: hypothetical protein [K08300; EC 3.1.26.12]
AMIS_7570: putative phosphopyruvate hydratase [K01689; EC 4.2.1.11]
AMIS_69540: putative guanosine pentaphosphate synthetase/polyribonucleotide nucleotidyltransferase alpha chain [K00962; EC 2.7.7.8]
AMIS_22700: putative RNA helicase [K05592; EC 5.6.2.7]
recQ (AMIS_50960): putative ATP-dependent DNA helicase [K03654; EC 5.6.2.4]
AMIS_5300: putative DEAD/DEAH box helicase [K03654; EC 5.6.2.4]
recQ2 (AMIS_63170): putative ATP-dependent DNA helicase [K03654; EC 5.6.2.4]
AMIS_37130: putative ATP synthase alpha/beta family nucleotide-binding domain protein [K03628]
rho (AMIS_72160): putative transcription termination factor Rho [K03628]
AMIS_69090: putative metal-dependent phosphohydrolase [K18682; EC 3.1.-.-]
AMIS_69350: putative hydrolase [K12574; EC 3.1.-.-]
dnaK (AMIS_830): putative heat shock protein 70 [K04043]
AMIS_6760: putative chaperonin GroEL [K04077; EC 5.6.1.7]
AMIS_77060: putative chaperonin GroEL [K04077; EC 5.6.1.7]
AMIS_70910: putative polyphosphate kinase [K00937; EC 2.7.4.1]
AMIS_18030: putative polyphosphate kinase [K22468; EC 2.7.4.34]
AMIS_30690: putative polyphosphate kinase [K22468; EC 2.7.4.34]
AMIS_7850: putative polyphosphate kinase [K22468; EC 2.7.4.34]
